Organism: Marinobacter subterrani. Proteins placed by automatic annotation (unreviewed entries).

Member: 3-hydroxyisobutyrate dehydrogenase (EC 1.1.1.31). Genes: Msub_11262 (A0A0J7J9F5)
  3-hydroxy-2-methylpropanoate + NAD(+) = 2-methyl-3-oxopropanoate + NADH + H(+) [RHEA:17681]

Pathway: L-valine degradation (amino-acid degradation) in Marinobacter subterrani.
